9544 (GEMsforTrophicLevels): Biopterin metabolism
Organism: Macaca mulatta
27 reactions and 11 genes.

1. HMR_4160, EC 3.5.4.16
   GTP + H2O -> 6-[(1S,2R)-1,2-dihydroxy-3-triphosphooxypropyl]-7,8-dihydropterin + formate + H+  (cytosol)
   Genes: GCH1
   Evidence: PMID 10727395

2. HMR_4163, EC 4.2.3.12
   6-[(1S,2R)-1,2-dihydroxy-3-triphosphooxypropyl]-7,8-dihydropterin -> 6-pyruvoyltetrahydropterin + triphosphate  (cytosol)
   Genes: PTS
   Evidence: PMID 7493990

3. HMR_4165, EC 1.1.1.153
   6-pyruvoyltetrahydropterin + 2 H+ + 2 NADPH <-> 2 NADP+ + tetrahydrobiopterin  (cytosol)
   Genes: SPR

4. HMR_4523, EC 1.5.1.34
   dihydrobiopterin + H+ + NADPH <-> NADP+ + tetrahydrobiopterin  (cytosol)
   Genes: QDPR
   Evidence: PMID 7317032

5. L-Tryptophan, Tetrahydrobiopterin:Oxygen Oxidoreductase (5-Hydroxylating) (r0403), EC 1.14.16.4
   O2 + tetrahydrobiopterin + tryptophan -> 5-hydroxy-L-tryptophan + dihydrobiopterin + H2O  (cytosol)
   Genes: TPH1 or TPH2

6. HMR_8740
   5-methyl-THF + dihydrobiopterin -> 5,10-methylene-THF + H+ + tetrahydrobiopterin  (cytosol)

7. HMR_4166, EC 1.1.1.153, 1.1.1.220
   6-pyruvoyltetrahydropterin + H+ + NADPH -> 6-lactoyl-5,6,7,8-tetrahydropterin + NADP+  (cytosol)
   Genes: SPR
   Evidence: PMID 1883349, 2511841

8. HMR_4167, EC 1.1.1.153
   6-lactoyl-5,6,7,8-tetrahydropterin + H+ + NADPH -> NADP+ + tetrahydrobiopterin  (cytosol)
   Genes: SPR
   Evidence: PMID 1883349

9. 2-Amino-4-Hydroxy-6- (Erythro-1, 2, 3-Trihydroxypropyl) Dihydropteridine Triphosphate Phosphohydrolase (Alkaline Optimum) (HMR_4816), EC 3.1.3.1
   6-[(1S,2R)-1,2-dihydroxy-3-triphosphooxypropyl]-7,8-dihydropterin + 3 H2O -> dihydroneopterin + 2 H+ + 3 Pi  (cytosol)
   Genes: ALPL or ALPI or ALPG
   Evidence: PMID 1730777

10. HMR_4817, EC 3.5.4.16
   2,5-diamino-6-(5-triphosphoryl-3,4-trihydroxy-2-oxopentyl)-amino-4-oxopyrimidine <-> 6-[(1S,2R)-1,2-dihydroxy-3-triphosphooxypropyl]-7,8-dihydropterin + H2O  (cytosol)
   Genes: GCH1
   Evidence: PMID 10727395

11. HMR_4833, EC 3.5.4.16
   2,5-diaminopyrimidine nucleoside triphosphate + formate + H+ <-> formamidopyrimidine nucleoside triphosphate + H2O  (cytosol)
   Genes: GCH1
   Evidence: PMID 10727395

12. HMR_4162, EC 3.5.4.16
   GTP + H2O -> 6-[(1S,2R)-1,2-dihydroxy-3-triphosphooxypropyl]-7,8-dihydropterin + formate + H+  (nucleus)
   Genes: GCH1
   Evidence: PMID 10727395

13. HMR_4818, EC 3.5.4.16
   2,5-diamino-6-(5-triphosphoryl-3,4-trihydroxy-2-oxopentyl)-amino-4-oxopyrimidine <-> 6-[(1S,2R)-1,2-dihydroxy-3-triphosphooxypropyl]-7,8-dihydropterin + H2O  (nucleus)
   Genes: GCH1
   Evidence: PMID 10727395

14. HMR_8738, EC 4.2.3.12
   6-[(1S,2R)-1,2-dihydroxy-3-triphosphooxypropyl]-7,8-dihydropterin -> 6-pyruvoyltetrahydropterin + triphosphate  (nucleus)
   Genes: PTS

15. HMR_8739, EC 1.1.1.153
   6-pyruvoyltetrahydropterin + 2 H+ + 2 NADPH -> 2 NADP+ + tetrahydrobiopterin  (nucleus)
   Genes: SPR

16. HMR_4834, EC 3.5.4.16
   2,5-diaminopyrimidine nucleoside triphosphate + formate + H+ <-> formamidopyrimidine nucleoside triphosphate + H2O  (nucleus)
   Genes: GCH1
   Evidence: PMID 10727395

17. HMR_4169, EC 3.5.4.16
   GTP + H2O -> formamidopyrimidine nucleoside triphosphate  (cytosol)
   Genes: GCH1
   Evidence: PMID 10727395

18. HMR_4170, EC 3.5.4.16
   GTP + H2O -> formamidopyrimidine nucleoside triphosphate  (nucleus)
   Genes: GCH1
   Evidence: PMID 10727395

19. HMR_4539, EC 4.2.1.96
   4alpha-hydroxytetrahydrobiopterin <-> H2O + O2-4a-cyclic-tetrahydrobiopterin  (cytosol)
   Genes: PCBD1 or PCBD2
   Evidence: PMID 10727395, 8921004

20. HMR_4541, EC 4.2.1.96
   O2-4a-cyclic-tetrahydrobiopterin <-> quinonoid dihydrobiopterin  (cytosol)
   Genes: PCBD1 or PCBD2

21. HMR_4543, EC 4.2.1.96
   4alpha-hydroxytetrahydrobiopterin <-> H2O + quinonoid dihydrobiopterin  (cytosol)
   Genes: PCBD1 or PCBD2
   Evidence: PMID 1988938, 1355046, 10727395

22. HMR_4540, EC 4.2.1.96
   4alpha-hydroxytetrahydrobiopterin <-> H2O + O2-4a-cyclic-tetrahydrobiopterin  (nucleus)
   Genes: PCBD1 or PCBD2
   Evidence: PMID 10727395, 8921004

23. HMR_4542, EC 4.2.1.96
   O2-4a-cyclic-tetrahydrobiopterin <-> quinonoid dihydrobiopterin  (nucleus)
   Genes: PCBD1 or PCBD2
   Evidence: PMID 8921004

24. HMR_4544, EC 4.2.1.96
   4alpha-hydroxytetrahydrobiopterin <-> H2O + quinonoid dihydrobiopterin  (nucleus)
   Genes: PCBD1 or PCBD2
   Evidence: PMID 1988938, 1355046, 10727395

25. HMR_4835, EC 3.5.4.16
   2,5-diamino-6-(5-triphosphoryl-3,4-trihydroxy-2-oxopentyl)-amino-4-oxopyrimidine <-> 2,5-diaminopyrimidine nucleoside triphosphate  (cytosol)
   Genes: GCH1
   Evidence: PMID 10727395

26. HMR_4836, EC 3.5.4.16
   2,5-diamino-6-(5-triphosphoryl-3,4-trihydroxy-2-oxopentyl)-amino-4-oxopyrimidine <-> 2,5-diaminopyrimidine nucleoside triphosphate  (nucleus)
   Genes: GCH1
   Evidence: PMID 10727395

27. HMR_8538, EC 4.2.1.96
   4alpha-hydroxytetrahydrobiopterin -> dihydrobiopterin + H2O  (cytosol)
   Genes: PCBD1 or PCBD2

Genes: GCH1, PTS, SPR, QDPR, PCBD1, PCBD2, ALPL, ALPI, ALPG, TPH1, TPH2